Carbapenem biosynthesis - Luteolibacter sp. LG18
KEGG pathway lui00332
Organism: Luteolibacter sp. LG18 (Prokaryotes > Bacteria > Verrucomicrobiota > Luteolibacter)
Derived from the reference map by orthology, which does not show that the pathway is active here.
Class: Metabolism > Biosynthesis of other secondary metabolites

## Reactions
* L-Glutamate => L-Glutamyl 5-phosphate. ATP + L-Glutamate <=> ADP + L-Glutamyl 5-phosphate (R00239, EC 2.7.2.11). Catalysed by glutamate 5-kinase: llg_23860.
* L-Glutamyl 5-phosphate => L-Glutamate 5-semialdehyde. L-Glutamate 5-semialdehyde + Orthophosphate + NADP+ <=> L-Glutamyl 5-phosphate + NADPH + H+ (R03313, EC 1.2.1.41). Catalysed by glutamate-5-semialdehyde dehydrogenase: proA (llg_23850).
